A KEGG organism pathway
Organism: Pelodictyon phaeoclathratiforme (Prokaryotes > Bacteria > Chlorobiota > Pelodictyon)
The steps and any description are KEGG's general ones. This genome's genes are matched to them by orthology.

[Reactions]
  UDP-alpha-D-galactose <=> UDP-glucose. UDP-glucose <=> UDP-alpha-D-galactose (R00291, EC 5.1.3.2). Catalysed by UDP-glucose 4-epimerase: Ppha_2290, Ppha_2597.
  D-Tagatose 6-phosphate <=> D-Tagatose 1,6-bisphosphate. D-Tagatose 6-phosphate + ATP <=> D-Tagatose 1,6-bisphosphate + ADP (R03236, EC 2.7.1.11). Catalysed by 6-phosphofructokinase 1: Ppha_0717, Ppha_1461.
  D-Tagatose 6-phosphate <=> D-Tagatose 1,6-bisphosphate. CTP + D-Tagatose 6-phosphate <=> CDP + D-Tagatose 1,6-bisphosphate (R03237, EC 2.7.1.11). Catalysed by 6-phosphofructokinase 1: Ppha_0717, Ppha_1461.
  D-Tagatose 6-phosphate <=> D-Tagatose 1,6-bisphosphate. UTP + D-Tagatose 6-phosphate <=> UDP + D-Tagatose 1,6-bisphosphate (R03238, EC 2.7.1.11). Catalysed by 6-phosphofructokinase 1: Ppha_0717, Ppha_1461.
  D-Tagatose 6-phosphate <=> D-Tagatose 1,6-bisphosphate. ITP + D-Tagatose 6-phosphate <=> IDP + D-Tagatose 1,6-bisphosphate (R03239, EC 2.7.1.11). Catalysed by 6-phosphofructokinase 1: Ppha_0717, Ppha_1461.
  alpha-D-Glucose <=> alpha-D-Glucose 6-phosphate. ATP + alpha-D-Glucose <=> ADP + alpha-D-Glucose 6-phosphate (R01786, EC 2.7.1.2). Catalysed by glucokinase: Ppha_0335.

[Compounds on the reference map, across all species]
UDP-glucose; D-Glucose; UDP-alpha-D-galactose; D-Fructose 6-phosphate; Sucrose; D-Fructose; D-Glucose 1-phosphate; Glycerone phosphate; Glycerol; D-Glyceraldehyde 3-phosphate; D-Galactose; myo-Inositol; D-Mannose; Lactose; alpha-D-Glucose; alpha-D-Galactose 1-phosphate; Raffinose; D-Glyceraldehyde; alpha-D-Glucose 6-phosphate; D-Sorbitol; D-Tagatose; D-Galactonate; alpha-D-Galactose; D-Tagatose 6-phosphate; D-Galactose 6-phosphate; N-Acetyl-D-galactosamine; 2-Dehydro-3-deoxy-D-galactonate; alpha-D-Galactosyl-(1->3)-1D-myo-inositol; 2-Dehydro-3-deoxy-6-phospho-D-galactonate; Stachyose; Galactitol; D-Galactosamine; D-Galactono-1,5-lactone; D-Galactono-1,4-lactone; UDP-alpha-D-galactofuranose; D-Tagatose 1,6-bisphosphate; Lactose 6'-phosphate; Melibiitol; Epimelibiose; 3-beta-D-Galactosyl-sn-glycerol; Melibiose; D-Gal alpha 1->6D-Gal alpha 1->6D-Glucose; Galactan; Galactitol 1-phosphate; N-Acetyl-D-galactosamine 6-phosphate; D-Galactosamine 6-phosphate

This pathway is Galactose metabolism - Pelodictyon phaeoclathratiforme.
KEGG pathway pph00052
Class: Metabolism > Carbohydrate metabolism

[Related pathways]
  Glycolysis / Gluconeogenesis; Pentose phosphate pathway; Pentose and glucuronate interconversions; Fructose and mannose metabolism; Amino sugar and nucleotide sugar metabolism
